Organism: Lactobacillus amylolyticus DSM 11664. Proteins placed by automatic annotation (unreviewed entries).

Sub-pathway: UDP-N-acetyl-alpha-D-glucosamine from N-acetyl-alpha-D-glucosamine 1-phosphate
Step 1 of 1: UDP-N-acetylglucosamine diphosphorylase (EC 2.7.7.23); glucosamine-1-phosphate N-acetyltransferase (EC 2.3.1.157). Genes: glmU (HMPREF0493_0826, D4YTG5)
  N-acetyl-alpha-D-glucosamine 1-phosphate + UTP + H(+) = UDP-N-acetyl-alpha-D-glucosamine + diphosphate [RHEA:13509]
  alpha-D-glucosamine 1-phosphate + acetyl-CoA = N-acetyl-alpha-D-glucosamine 1-phosphate + CoA + H(+) [RHEA:13725]

Pathway: UDP-N-acetyl-alpha-D-glucosamine biosynthesis (nucleotide-sugar biosynthesis) in Lactobacillus amylolyticus DSM 11664.
